Benzoate degradation - Halanaerobium praevalens
KEGG pathway hpk00362
Organism: Halanaerobium praevalens (Prokaryotes > Bacteria > Clostridia > Halanaerobium)
Genes are placed on KEGG's reference pathway by orthology. The organism may not use every step.
Class: Metabolism > Xenobiotics biodegradation and metabolism

## Reactions
  (S)-3-Hydroxybutanoyl-CoA => Acetoacetyl-CoA. (S)-3-Hydroxybutanoyl-CoA + NADP+ <=> Acetoacetyl-CoA + NADPH + H+ (R01976, EC 1.1.1.157). Catalysed by 3-hydroxybutyryl-CoA dehydrogenase: Hprae_0110, Hprae_1550.
  Acetoacetyl-CoA => Acetyl-CoA. 2 Acetyl-CoA <=> CoA + Acetoacetyl-CoA (R00238, EC 2.3.1.9). Catalysed by acetyl-CoA C-acetyltransferase: Hprae_0115, Hprae_1552.
  Glutaconyl-1-CoA => Crotonoyl-CoA. Glutaconyl-1-CoA <=> Crotonoyl-CoA + CO2 (R03028, EC 1.3.8.6, 7.2.4.5). Catalysed by glutaconyl-CoA/methylmalonyl-CoA decarboxylase subunit gamma: Hprae_1798.
